XMP biosynthesis via de novo pathway in Hydrogenophaga borbori

Class: Purine metabolism. Proteins placed by automatic annotation (unreviewed entries).

Sub-pathway: XMP from IMP
Step 1 of 1: IMP dehydrogenase (EC 1.1.1.205). Genes: guaB (DY262_02460, A0A372EQ27)
  IMP + NAD(+) + H2O = XMP + NADH + H(+) [RHEA:11708]
